CDP-diacylglycerol biosynthesis in Candidatus Phaeomarinibacter ectocarpi

Class: Phospholipid metabolism. Proteins placed by automatic annotation (unreviewed entries).

Sub-pathway: CDP-diacylglycerol from sn-glycerol 3-phosphate
Step 3 of 3: phosphatidate cytidylyltransferase (EC 2.7.7.41). Genes: BN1012_Phect2787 (X5MN55)
  a 1,2-diacyl-sn-glycero-3-phosphate + CTP + H(+) = a CDP-1,2-diacyl-sn-glycerol + diphosphate [RHEA:16229]
